Pathway: Dilated cardiomyopathy - Carlito syrichta (Philippine tarsier)
KEGG pathway csyr05414
Organism: Carlito syrichta (Philippine tarsier) (Eukaryotes > Animals > Mammals > Primates)
Projected from a reference pathway through KEGG orthologs, so not all of it need apply to this organism.
Class: Human Diseases > Cardiovascular disease

Interactions and regulation (reference wiring, genes placed by orthology):
  LAMA1/103267277 [LAMA1_2] binds DAG1.
  DAG1 binds DAG1.
  DAG1 binds the complex of SGCD + SGCG/SGCZ + SGCB + SGCA/SGCE.
  The complex of ITGA1 group (ITGA1, ITGA2, ITGA2B, ITGA4, ITGA5, ITGA6, ITGA7, ITGA8, ITGA9, ITGA10, ITGA11, ITGAV, 103276493 [ITGA3], 103256188 [ITGA9]) + ITGB1 group (ITGB1, ITGB4, ITGB5, ITGB6, ITGB7, ITGB8) binds ACTG1 group (ACTG1, 103252825 [ACTB_G1], 103258260 [ACTB_G1], 103263822 [ACTB_G1]).
  SSPN binds the complex of SGCD + SGCG/SGCZ + SGCB + SGCA/SGCE.
  CAV3 binds 103250172 [NOS1].
  103250172 [NOS1] binds the complex of SNTA1/103260223 [SNTB] + DTNA.
  103251768 [GNAS]/103255823 [GNAS] activates ADCY2 group (ADCY2, ADCY3, ADCY4, ADCY5, ADCY6, ADCY7, ADCY8, ADCY9).
  ADCY2 group activates 3',5'-Cyclic AMP.
  3',5'-Cyclic AMP activates PRKACB/PRKACA.
  PRKACB/PRKACA activates CACNA1C group (CACNA1C, CACNA1D, CACNA1F, CACNA1S, CACNB2, CACNB3, CACNB4, CACNA2D1, CACNA2D2, CACNG1, CACNG2, CACNG3, CACNG4, CACNG6, CACNG7, 103269223 [CACNB1], 103254512 [CACNG5], 103269993 [CACNG5]) and RYR2 by phosphorylation.
  PRKACB/PRKACA inhibits PLN by phosphorylation.
  PLN inhibits ATP2A1/ATP2A3/ATP2A2.
  TNNC1 binds TNNI3 and TNNT2.
  TNNT2 binds TNNI3 and TPM2 group (TPM2, TPM3, TPM4, 103253538 [TPM1], 103262462 [TPM1], 103250795 [TPM3], 103260087 [TPM3], 103267800 [TPM3]).
  TNNI3 binds ACTC1.
  ACTC1 binds TPM2 group and 103270244 [MYH6_7]/103270245 [MYH6_7].
  103270244 [MYH6_7]/103270245 [MYH6_7] binds MYL3 and MYL2.
  MYBPC3 binds 103270244 [MYH6_7]/103270245 [MYH6_7].

Genes:
  TNF (103270149): tumor necrosis factor [K03156]
  PRKACB (103253311): cAMP-dependent protein kinase catalytic subunit beta isoform X2 [K04345; EC 2.7.11.11]
  PRKACA (103266092): cAMP-dependent protein kinase catalytic subunit alpha [K04345; EC 2.7.11.11]
  103251768: neuroendocrine secretory protein 55 [K04632]
  103255823: guanine nucleotide-binding protein G(s) subunit alpha isoform X1 [K04632]
  CACNA1C (103259018): voltage-dependent L-type calcium channel subunit alpha-1C [K04850]
  CACNA1D (103257199): voltage-dependent L-type calcium channel subunit alpha-1D isoform X1 [K04851]
  CACNA1F (103277252): voltage-dependent L-type calcium channel subunit alpha-1F isoform X1 [K04853]
  CACNA1S (103269543): voltage-dependent L-type calcium channel subunit alpha-1S isoform X1 [K04857]
  CACNA2D1 (103249923): voltage-dependent calcium channel subunit alpha-2/delta-1 [K04858]
  CACNA2D2 (103255450): voltage-dependent calcium channel subunit alpha-2/delta-2 isoform X1 [K04859]
  103269223: voltage-dependent L-type calcium channel subunit beta-1 [K04862]
  CACNB2 (103257552): voltage-dependent L-type calcium channel subunit beta-2 isoform X1 [K04863]
  CACNB3 (103273461): voltage-dependent L-type calcium channel subunit beta-3 isoform X1 [K04864]
  CACNB4 (103273638): voltage-dependent L-type calcium channel subunit beta-4 isoform X1 [K04865]
  CACNG1 (103254510): voltage-dependent calcium channel gamma-1 subunit [K04866]
  CACNG2 (103258624): voltage-dependent calcium channel gamma-2 subunit [K04867]
  CACNG3 (103251459): voltage-dependent calcium channel gamma-3 subunit [K04868]
  CACNG4 (103254513): voltage-dependent calcium channel gamma-4 subunit [K04869]
  103254512: voltage-dependent calcium channel gamma-5 subunit [K04870]
  103269993: voltage-dependent calcium channel gamma-5 subunit [K04870]
  CACNG6 (103276476): voltage-dependent calcium channel gamma-6 subunit [K04871]
  CACNG7 (103276478): voltage-dependent calcium channel gamma-7 subunit [K04872]
  RYR2 (103261654): ryanodine receptor 2 [K04962]
  IGF1 (103264539): insulin-like growth factor I isoform X1 [K05459]
  LAMA1 (103253595): laminin subunit alpha-1 [K05637]
  103267277: laminin, alpha 1/2 [K05637]
  ACTG1 (103250241): actin, cytoplasmic 2 [K05692]
  103252825: actin, cytoplasmic 2 [K05692]
  103258260: actin-like isoform X1 [K05692]
  103263822: actin, cytoplasmic 1-like isoform X1 [K05692]
  ITGB1 (103267282): integrin beta-1 isoform X2 [K05719]
  103253083: sodium/calcium exchanger 3-like [K05849]
  103254394: LOW QUALITY PROTEIN: sodium/calcium exchanger 3-like [K05849]
  SLC8A1 (103273824): sodium/calcium exchanger 1 [K05849]
  PLN (103268145): cardiac phospholamban [K05852]
  ATP2A1 (103252089): sarcoplasmic/endoplasmic reticulum calcium ATPase 1 isoform X1 [K05853; EC 7.2.2.10]
  ATP2A3 (103263064): sarcoplasmic/endoplasmic reticulum calcium ATPase 3 isoform X1 [K05853; EC 7.2.2.10]
  ATP2A2 (103273725): sarcoplasmic/endoplasmic reticulum calcium ATPase 2 [K05853; EC 7.2.2.10]
  TNNC1 (103257238): troponin C, slow skeletal and cardiac muscles [K05865]
  DAG1 (103265508): dystroglycan isoform X1 [K06265]
  ITGA2B (103272352): integrin alpha-IIb [K06476]
  ITGA1 (103272898): integrin alpha-1 [K06480]
  ITGA2 (103272895): LOW QUALITY PROTEIN: integrin alpha-2 [K06481]
  103276493: integrin alpha-3-like [K06482]
  ITGA4 (103273427): integrin alpha-4 [K06483]
  ITGA5 (103256307): integrin alpha-5 [K06484]
  ITGA6 (103273336): integrin alpha-6 isoform X2 [K06485]
  ITGAV (103268155): integrin alpha-V [K06487]
  ITGB4 (103252761): integrin beta-4 [K06525]
  ITGA7 (103255294): integrin alpha-7 [K06583]
  ITGA8 (103264529): integrin alpha-8 [K06584]
  103256188: integrin alpha 9 [K06585]
  ITGA9 (103263605): integrin alpha-9 [K06585]
  ITGA10 (103268448): integrin alpha-10 isoform X1 [K06586]
  ITGA11 (103252907): integrin alpha-11 [K06587]
  ITGB5 (103275476): integrin beta-5 [K06588]
  ITGB6 (103261773): integrin beta-6 isoform X1 [K06589]
  ITGB7 (103274618): integrin beta-7 [K06590]
  ITGB8 (103270895): integrin beta-8 [K06591]
  ADCY2 (103252919): adenylate cyclase type 2 [K08042; EC 4.6.1.1]
  ADCY3 (103262642): adenylate cyclase type 3 [K08043; EC 4.6.1.1]
  ADCY4 (103272228): adenylate cyclase type 4 [K08044; EC 4.6.1.1]
  ADCY5 (103254816): adenylate cyclase type 5 [K08045; EC 4.6.1.1]
  ADCY6 (103273462): adenylate cyclase type 6 [K08046; EC 4.6.1.1]
  ADCY7 (103259338): adenylate cyclase type 7 [K08047; EC 4.6.1.1]
  ADCY8 (103267869): adenylate cyclase type 8 [K08048; EC 4.6.1.1]
  ADCY9 (103273680): adenylate cyclase type 9 [K08049; EC 4.6.1.1]
  103250795: tropomyosin alpha-3 chain-like isoform X1 [K09290]
  103260087: tropomyosin alpha-3 chain isoform X1 [K09290]
  TPM3 (103262877): tropomyosin alpha-3 chain isoform X2 [K09290]
  103267800: tropomyosin alpha-3 chain-like isoform X1 [K09290]
  AGT (103276903): angiotensinogen [K09821]
  MYL2 (103258791): myosin regulatory light chain 2, ventricular/cardiac muscle isoform [K10351]
  103253538: tropomyosin alpha-1 chain [K10373]
  103262462: tropomyosin alpha-4 chain isoform X3 [K10373]
  TPM2 (103265468): tropomyosin beta chain isoform X1 [K10374]
  TPM4 (103276591): tropomyosin alpha-4 chain isoform X1 [K10375]
  TNNI3 (103267496): troponin I, cardiac muscle [K12044]
  TNNT2 (103269546): troponin T, cardiac muscle isoform X1 [K12045]
  ACTC1 (103268331): actin, alpha cardiac muscle 1 isoform X1 [K12314]
  SGCD (103250275): delta-sarcoglycan [K12563]
  SGCG (103276297): gamma-sarcoglycan [K12564]
  SGCA (103267667): alpha-sarcoglycan [K12565]
  SGCB (103259014): beta-sarcoglycan [K12566]
  TTN (103257647): titin isoform X1 [K12567; EC 2.7.11.1]
  MYBPC3 (103251527): myosin-binding protein C, cardiac-type [K12568]
  EMD (103250384): emerin [K12569]
  LMNA (103263292): lamin [K12641]
  MYL3 (103273785): myosin light chain 3 [K12749]
  CAV3 (103256199): caveolin 3 [K12959]
  103250172: nitric oxide synthase, brain [K13240; EC 1.14.13.39]
  TGFB1 (103254633): transforming growth factor beta-1 [K13375]
  TGFB2 (103254860): transforming growth factor beta-2 isoform X1 [K13376]
  TGFB3 (103260508): transforming growth factor beta-3 [K13377]
  103270244: myosin-7 [K17751]
  103270245: myosin-6 [K17751]
  SSPN (103252524): sarcospan [K22194]
  SNTA1 (103258650): alpha-syntrophin [K24063]
  103260223: beta-syntrophin [K24064]
  DTNA (103252769): dystrobrevin alpha [K26998]
  SGCE (103271380): epsilon-sarcoglycan [K27061]
  SGCZ (103274587): zeta-sarcoglycan [K27062]
